Organism: Mycolicibacterium chubuense NBB4. Proteins placed by automatic annotation (unreviewed entries).

Sub-pathway: CO(2) and NH(3) from urea (urease route)
Step 1 of 1: urease (EC 3.5.1.5). Genes: ureA (Mycch_2796, I4BJV0), ureB (Mycch_2797, I4BJV1), ureC (Mycch_2798, I4BJV2)
  urea + 2 H2O + H(+) = hydrogencarbonate + 2 NH4(+) [RHEA:20557]

Pathway: urea degradation (nitrogen metabolism) in Mycolicibacterium chubuense NBB4.
